One subsystem of EMBL GEMs Rhodopirellula sallentina SM41, a genome-scale metabolic model of Rhodopirellula sallentina SM41: 6 reactions and 5 genes.
The model file names no subsystems; reactions are grouped by the subsystem or pathway that their identifiers have in BiGG, VMH, KEGG or MetaCyc, so a group may be only a fragment of its pathway.

1. Nicotinate-mononucleotide adenylyltransferase, EC 6.3.5.1
   ATP + Deamino-NAD+ + L-Glutamine + H2O => AMP + L-Glutamate + H+ + NAD+ + Diphosphate  (cytosol)
   Genes: WP_085980001.1

2. Nicotinamide ribonucleotide phosphohydrolase, EC 3.1.3.5
   H2O + NMN => Phosphate + N Ribosylnicotinamide C11H15N2O5  (cytosol)
   Genes: WP_008686373.1 or WP_044303374.1

3. Purine nucleoside phosphorylase, EC 2.4.2.1
   Phosphate + N Ribosylnicotinamide C11H15N2O5 <=> H+ + Nicotinamide + Alpha-D-Ribose 1-phosphate  (cytosol)
   Genes: WP_008680361.1 or WP_008686045.1

4. Nucleotide phosphatase, EC 2.4.2.1
   H+ + Nicotinate + Alpha-D-Ribose 1-phosphate => Phosphate + Nicotinate D-ribonucleoside  (cytosol)
   Genes: WP_008686045.1

5. Nicotinate D-ribonucleotide synthase (ATP), EC 2.7.1.173
   ATP + Nicotinate D-ribonucleoside => ADP + H+ + Nicotinate D-ribonucleotide  (cytosol)
   Genes: WP_008686373.1

6. 5'-nucleotidase, EC 3.1.3.5
   H2O + Nicotinate D-ribonucleotide => Phosphate + Nicotinate D-ribonucleoside  (cytosol)
   Genes: WP_044303374.1

Genes: WP_085980001.1, WP_008686373.1, WP_044303374.1, WP_008686045.1, WP_008680361.1

Subsystem: NAD Metabolism